Organism: Stakelama tenebrarum. Proteins placed by automatic annotation (unreviewed entries).

Sub-pathway: 5-aminolevulinate from glycine
Step 1 of 1: 5-aminolevulinate synthase (EC 2.3.1.37). Genes: hemA (G5C33_03475, A0A6G6YAC7)
  succinyl-CoA + glycine + H(+) = 5-aminolevulinate + CO2 + CoA [RHEA:12921]

Sub-pathway: coproporphyrinogen-III from 5-aminolevulinate
Step 1 of 4: porphobilinogen synthase (EC 4.2.1.24). Genes: hemB (G5C33_13130, A0A6G6Y6S1)
  2 5-aminolevulinate = porphobilinogen + 2 H2O + H(+) [RHEA:24064]
Step 2 of 4: hydroxymethylbilane synthase (EC 2.5.1.61). Genes: hemC (G5C33_01765, A0A6G6Y235)
  4 porphobilinogen + H2O = hydroxymethylbilane + 4 NH4(+) [RHEA:13185]
Step 4 of 4: uroporphyrinogen decarboxylase (EC 4.1.1.37). Genes: hemE (G5C33_01180, A0A6G6Y0W3)
  uroporphyrinogen III + 4 H(+) = coproporphyrinogen III + 4 CO2 [RHEA:19865]

Sub-pathway: protoporphyrinogen-IX from coproporphyrinogen-III (AdoMet route)
Step 1 of 1: coproporphyrinogen dehydrogenase (EC 1.3.98.3). Genes: hemN (G5C33_18275, A0A6G6Y9E3)
  coproporphyrinogen III + 2 S-adenosyl-L-methionine = protoporphyrinogen IX + 2 5'-deoxyadenosine + 2 L-methionine + 2 CO2 [RHEA:15425]

Sub-pathway: protoporphyrin-IX from protoporphyrinogen-IX
Step 1 of 1. Genes: G5C33_01185 (A0A6G6Y0V6)
  protoporphyrinogen IX + 3 A = protoporphyrin IX + 3 AH2 [RHEA:62000]

Pathway: protoporphyrin-IX biosynthesis (porphyrin-containing compound metabolism) in Stakelama tenebrarum.
